Vancomycin resistance - Leifsonia xyli subsp. xyli CTCB07
KEGG pathway lxx01502
Organism: Leifsonia xyli subsp. xyli CTCB07 (Prokaryotes > Bacteria > Actinomycetota > Leifsonia)
Projected from a reference pathway through KEGG orthologs, so not all of it need apply to this organism.
Class: Human Diseases > Drug resistance: antimicrobial

Vancomycin (VCM) is a glycopeptide antibiotic agent that inhibits the synthesis of peptidolgycan in the production of bacterial cell walls. It is active in most Gram-positive bacteria and acts by binding to the D-Ala-D-Ala C-terminus of pentapeptide, thus blocking the addition of subunits to the peptidoglycan backbone. The resistance to VCM was first described among enterococci in the late 1980s in Europe. Subsequently, vancomycin-resistant enteococci (VRE) have been observed in many countries. The genes encoding resistance are carried on plasmids that can tranfer themselves from cell to cell and on tranponsons that can jump from plamids to the chromosome. Up to now, at least six resistance operon types are characterized, namely VanA, VanB, VanC, VanD, VanE and VanG. The VanA and VanB operons are detected on plasmids or in the chromosome, whereas the rest are found in the chromosome. In addition, Streptomyces, which is non-pathogenic, non-glycopeptide-producing actinomycete, also shows high-level resistance to VCM. In Streptomyces, novel genes (vanK and vanJ) are characterized with no counterparts found in the resistance clusters of pathogenic bacteria. The expression of vancomycin resistance pathway is induced by the VanS-VanR two component system, and D-Ala-D-Lac or D-Ala-D-Ser dipsipeptides are formed in place of D-Ala-D-Ala dipeptide. Thus, VCM cannot bind to pentadepsipeptide[D-Lac] or pentadepsipeptide[D-Ser]. The D-Ala-D-Lac variation shows high levels of resistance to VCM, especially in VanA type, wheras the D-Ala-D-Ser variation shows low levels of resistance. The modified pepidoglycan can interact with cross-linking enzymes (PBPs), thus cell wall is successfully formed.

Interactions and regulation (reference wiring, genes placed by orthology)
  Vancomycin is linked to cutS (relation type not given).
  cutS activates cutR by phosphorylation.

Genes
  cutS (Lxx22000): two-component system, sensor protein [K18351; EC 2.7.13.3]
  cutR (Lxx22010): two-component system, regulatory protein [K18352]
  ddlA (Lxx09710): D-alanine:D-alanine ligase [K01921; EC 6.3.2.4]
  alr (Lxx10330): alanine racemase [K01775; EC 5.1.1.1]
  alr (Lxx10340): alanine racemase [K01775; EC 5.1.1.1]
  alr (Lxx19950): alanine racemase [K01775; EC 5.1.1.1]
  murF (Lxx15300): UDP-N-acetylmuramoylalanyl-D-glutamyl-2,6-diaminopimelate-D-alanyl-alanyl ligase [K01929; EC 6.3.2.10]
  murX (Lxx15290): phospho-N-acetylmuramoyl-pentapeptide-transferase [K01000; EC 2.7.8.13]
  murG (Lxx15260): UDP-N-acetylglucosamine:LPS N-acetylglucosamine transferase [K02563; EC 2.4.1.227]
  staP (Lxx14260): membrane protein [K18353]

Related pathways
  Peptidoglycan biosynthesis
